G1/S Transition

Organism: Mus musculus
Source: Reactome R-MMU-69206; GO: G1/S transition of mitotic cell cycle (GO:0000082)

Inferred computationally, by protein orthology, from the curated human pathway; names of forms and residue numbers follow that pathway's proteins.

Parent pathway: Mitotic G1 phase and G1/S transition
Sub-pathways:
- Activation of the pre-replicative complex
- Cyclin E associated events during G1/S transition
- E2F mediated regulation of DNA replication

Participating genes (sub-pathways included) (95): Adrm1, Akt1, Akt2, Akt3, Cables1, Ccna1, Ccna2, Ccnd1, Ccne1, Ccne2, Ccnh, Cdc25a, Cdc45, Cdc6, Cdc7, Cdk2, Cdk4, Cdk7, Cdkn1a, Cdkn1b, Cdt1, Cks1b, Cul1, Dbf4, Gmnn, Mcm10, Mcm2, Mcm3, Mcm4, Mcm5, Mcm6, Mcm7, Mcm8, Mnat1, Orc1, Orc2, Orc3, Orc4, Orc5, Orc6, Pola1, Pola2, Pole, Pole2, Pole3, Pole4, Ppp2ca, Ppp2cb, Ppp2r1a, Ppp2r1b, Ppp2r3d, Prim1, Prim2, Psma1, Psma2, Psma3, Psma4, Psma5, Psma6, Psma7, Psmb1, Psmb2, Psmb3, Psmb4, Psmb5, Psmb6, Psmb7, Psmc1, Psmc2, Psmc3, Psmc4, Psmc5, Psmc6, Psmd1, Psmd11, Psmd12, Psmd13, Psmd14, Psmd2, Psmd3, Psmd6, Psmd7, Psmd8, Ptk6, Rb1, Rpa1, Rpa2, Rpa3, Rps27a, Skp1, Skp2, Uba52, Ubb, Ubc, Wee1